# Fatty acid biosynthesis - Campylobacter subantarcticus LMG 24374
KEGG pathway csm00061
Organism: Campylobacter subantarcticus LMG 24374 (Prokaryotes > Bacteria > Campylobacterota > Campylobacter)
Projected from a reference pathway through KEGG orthologs, so not all of it need apply to this organism.
Class: Metabolism > Lipid metabolism

Fatty acid biosynthesis, initiation (module M00082, complete in this genome):
(1) Acetyl-CoA <=> Malonyl-CoA. ATP + Acetyl-CoA + HCO3- <=> ADP + Orthophosphate + Malonyl-CoA (R00742, EC 6.4.1.2). Catalysed by acetyl-CoA carboxylase, biotin carboxylase subunit: accC (CSUB8521_1484); acetyl-CoA carboxylase carboxyl transferase subunit alpha: accA (CSUB8521_0307); acetyl-CoA carboxylase carboxyl transferase subunit beta: accD (CSUB8521_0221); acetyl-CoA carboxylase biotin carboxyl carrier protein: accB (CSUB8521_1485).
(2) Malonyl-CoA => Malonyl-[acyl-carrier protein]. Malonyl-CoA + Acyl-carrier protein <=> CoA + Malonyl-[acyl-carrier protein] (R01626, EC 2.3.1.39). Catalysed by [acyl-carrier-protein] S-malonyltransferase: fabD (CSUB8521_0211).
(3) From the substrate of step 1: Acetyl-CoA => Acetyl-[acyl-carrier protein]. Reaction R01624. No gene is listed for this step.
(4) Acetyl-[acyl-carrier protein] + Malonyl-[acyl-carrier protein] => Acetoacetyl-[acp]. Acetyl-[acyl-carrier protein] + Malonyl-[acyl-carrier protein] <=> Acetoacetyl-[acp] + CO2 + Acyl-carrier protein (R04355, EC 2.3.1.179). Catalysed by 3-oxoacyl-[acyl-carrier-protein] synthase II: fabF (CSUB8521_0306).
* Alternative to steps 3-4: Acetyl-CoA + Malonyl-[acyl-carrier protein] => Acetoacetyl-[acp]. Acetyl-CoA + Malonyl-[acyl-carrier protein] <=> Acetoacetyl-[acp] + CoA + CO2 (R10707, EC 2.3.1.180). Catalysed by 3-oxoacyl-[acyl-carrier-protein] synthase III: CSUB8521_1496, fabH (CSUB8521_1520).

Further reactions:
* Acetoacetyl-[acp] <=> (3R)-3-Hydroxybutanoyl-[acyl-carrier protein]. (3R)-3-Hydroxybutanoyl-[acyl-carrier protein] + NADP+ <=> Acetoacetyl-[acp] + NADPH + H+ (R04533, EC 1.1.1.100). Catalysed by 3-oxoacyl-[acyl-carrier protein] reductase: CSUB8521_0276, fabG (CSUB8521_0288), ptmA (CSUB8521_1412).
* (3R)-3-Hydroxybutanoyl-[acyl-carrier protein] <=> But-2-enoyl-[acyl-carrier protein]. (3R)-3-Hydroxybutanoyl-[acyl-carrier protein] <=> But-2-enoyl-[acyl-carrier protein] + H2O (R04428, EC 4.2.1.59). Catalysed by 3-hydroxyacyl-[acyl-carrier-protein] dehydratase: fabZ (CSUB8521_1591).
* Butyryl-[acp] + Malonyl-[acyl-carrier protein] => 3-Oxohexanoyl-[acp]. Butyryl-[acp] + Malonyl-[acyl-carrier protein] <=> 3-Oxohexanoyl-[acp] + CO2 + Acyl-carrier protein (R04952, EC 2.3.1.179). Catalysed by 3-oxoacyl-[acyl-carrier-protein] synthase II: fabF.
* 3-Oxohexanoyl-[acp] <=> (3R)-3-Hydroxyhexanoyl-[acyl-carrier protein]. (3R)-3-Hydroxyhexanoyl-[acyl-carrier protein] + NADP+ <=> 3-Oxohexanoyl-[acp] + NADPH + H+ (R04953, EC 1.1.1.100). Catalysed by 3-oxoacyl-[acyl-carrier protein] reductase: CSUB8521_0276, fabG, ptmA.
* (3R)-3-Hydroxyhexanoyl-[acyl-carrier protein] <=> trans-Hex-2-enoyl-[acp]. (3R)-3-Hydroxyhexanoyl-[acyl-carrier protein] <=> trans-Hex-2-enoyl-[acp] + H2O (R04954, EC 4.2.1.59). Catalysed by 3-hydroxyacyl-[acyl-carrier-protein] dehydratase: fabZ.
* Hexanoyl-[acp] + Malonyl-[acyl-carrier protein] => 3-Oxooctanoyl-[acp]. Hexanoyl-[acp] + Malonyl-[acyl-carrier protein] <=> 3-Oxooctanoyl-[acp] + CO2 + Acyl-carrier protein (R04957, EC 2.3.1.179). Catalysed by 3-oxoacyl-[acyl-carrier-protein] synthase II: fabF.
* 3-Oxooctanoyl-[acp] <=> (3R)-3-Hydroxyoctanoyl-[acyl-carrier protein]. (3R)-3-Hydroxyoctanoyl-[acyl-carrier protein] + NADP+ <=> 3-Oxooctanoyl-[acp] + NADPH + H+ (R04536, EC 1.1.1.100). Catalysed by 3-oxoacyl-[acyl-carrier protein] reductase: CSUB8521_0276, fabG, ptmA.
* (3R)-3-Hydroxyoctanoyl-[acyl-carrier protein] <=> trans-Oct-2-enoyl-[acp]. (3R)-3-Hydroxyoctanoyl-[acyl-carrier protein] <=> trans-Oct-2-enoyl-[acp] + H2O (R04537, EC 4.2.1.59). Catalysed by 3-hydroxyacyl-[acyl-carrier-protein] dehydratase: fabZ.
* Octanoyl-[acp] + Malonyl-[acyl-carrier protein] => 3-Oxodecanoyl-[acp]. Octanoyl-[acp] + Malonyl-[acyl-carrier protein] <=> 3-Oxodecanoyl-[acp] + CO2 + Acyl-carrier protein (R04960, EC 2.3.1.179). Catalysed by 3-oxoacyl-[acyl-carrier-protein] synthase II: fabF.
* 3-Oxodecanoyl-[acp] <=> (3R)-3-Hydroxydecanoyl-[acyl-carrier protein]. (3R)-3-Hydroxydecanoyl-[acyl-carrier protein] + NADP+ <=> 3-Oxodecanoyl-[acp] + NADPH (R04534, EC 1.1.1.100). Catalysed by 3-oxoacyl-[acyl-carrier protein] reductase: CSUB8521_0276, fabG, ptmA.
* (3R)-3-Hydroxydecanoyl-[acyl-carrier protein] <=> trans-Dec-2-enoyl-[acp]. (3R)-3-Hydroxydecanoyl-[acyl-carrier protein] <=> trans-Dec-2-enoyl-[acp] + H2O (R04535, EC 4.2.1.59). Catalysed by 3-hydroxyacyl-[acyl-carrier-protein] dehydratase: fabZ.
* Decanoyl-[acp] + Malonyl-[acyl-carrier protein] => 3-Oxododecanoyl-[acp]. Decanoyl-[acp] + Malonyl-[acyl-carrier protein] <=> 3-Oxododecanoyl-[acp] + CO2 + Acyl-carrier protein (R04963, EC 2.3.1.179). Catalysed by 3-oxoacyl-[acyl-carrier-protein] synthase II: fabF.
* 3-Oxododecanoyl-[acp] <=> (3R)-3-Hydroxydodecanoyl-[acyl-carrier protein]. (3R)-3-Hydroxydodecanoyl-[acyl-carrier protein] + NADP+ <=> 3-Oxododecanoyl-[acp] + NADPH + H+ (R04964, EC 1.1.1.100). Catalysed by 3-oxoacyl-[acyl-carrier protein] reductase: CSUB8521_0276, fabG, ptmA.
* (3R)-3-Hydroxydodecanoyl-[acyl-carrier protein] <=> trans-Dodec-2-enoyl-[acp]. (3R)-3-Hydroxydodecanoyl-[acyl-carrier protein] <=> trans-Dodec-2-enoyl-[acp] + H2O (R04965, EC 4.2.1.59). Catalysed by 3-hydroxyacyl-[acyl-carrier-protein] dehydratase: fabZ.
* Dodecanoyl-[acyl-carrier protein] + Malonyl-[acyl-carrier protein] => 3-Oxotetradecanoyl-[acp]. Dodecanoyl-[acyl-carrier protein] + Malonyl-[acyl-carrier protein] <=> 3-Oxotetradecanoyl-[acp] + CO2 + Acyl-carrier protein (R04726, EC 2.3.1.179). Catalysed by 3-oxoacyl-[acyl-carrier-protein] synthase II: fabF.
* 3-Oxotetradecanoyl-[acp] <=> (3R)-3-Hydroxytetradecanoyl-[acyl-carrier protein]. (3R)-3-Hydroxytetradecanoyl-[acyl-carrier protein] + NADP+ <=> 3-Oxotetradecanoyl-[acp] + NADPH + H+ (R04566, EC 1.1.1.100). Catalysed by 3-oxoacyl-[acyl-carrier protein] reductase: CSUB8521_0276, fabG, ptmA.
* (3R)-3-Hydroxytetradecanoyl-[acyl-carrier protein] <=> trans-Tetradec-2-enoyl-[acp]. (3R)-3-Hydroxytetradecanoyl-[acyl-carrier protein] <=> trans-Tetradec-2-enoyl-[acp] + H2O (R04568, EC 4.2.1.59). Catalysed by 3-hydroxyacyl-[acyl-carrier-protein] dehydratase: fabZ.
* Tetradecanoyl-[acp] + Malonyl-[acyl-carrier protein] => 3-Oxohexadecanoyl-[acp]. Tetradecanoyl-[acp] + Malonyl-[acyl-carrier protein] <=> 3-Oxohexadecanoyl-[acp] + CO2 + Acyl-carrier protein (R04968, EC 2.3.1.179). Catalysed by 3-oxoacyl-[acyl-carrier-protein] synthase II: fabF.
* 3-Oxohexadecanoyl-[acp] <=> (3R)-3-Hydroxypalmitoyl-[acyl-carrier protein]. (3R)-3-Hydroxypalmitoyl-[acyl-carrier protein] + NADP+ <=> 3-Oxohexadecanoyl-[acp] + NADPH + H+ (R04543, EC 1.1.1.100). Catalysed by 3-oxoacyl-[acyl-carrier protein] reductase: CSUB8521_0276, fabG, ptmA.
* (3R)-3-Hydroxypalmitoyl-[acyl-carrier protein] <=> trans-Hexadec-2-enoyl-[acp]. (3R)-3-Hydroxypalmitoyl-[acyl-carrier protein] <=> trans-Hexadec-2-enoyl-[acp] + H2O (R04544, EC 4.2.1.59). Catalysed by 3-hydroxyacyl-[acyl-carrier-protein] dehydratase: fabZ.
* Acyl-[acyl-carrier protein] + Malonyl-[acyl-carrier protein] => 3-Oxoacyl-[acyl-carrier protein]. Acyl-[acyl-carrier protein] + Malonyl-[acyl-carrier protein] <=> 3-Oxoacyl-[acyl-carrier protein] + CO2 + Acyl-carrier protein (R02768, EC 2.3.1.179). Catalysed by 3-oxoacyl-[acyl-carrier-protein] synthase II: fabF.
* 3-Oxoacyl-[acyl-carrier protein] <=> (3R)-3-Hydroxyacyl-[acyl-carrier protein]. (3R)-3-Hydroxyacyl-[acyl-carrier protein] + NADP+ <=> 3-Oxoacyl-[acyl-carrier protein] + NADPH + H+ (R02767, EC 1.1.1.100). Catalysed by 3-oxoacyl-[acyl-carrier protein] reductase: CSUB8521_0276, fabG, ptmA.
* (3R)-3-Hydroxyacyl-[acyl-carrier protein] <=> trans-2,3-Dehydroacyl-[acyl-carrier protein]. (3R)-3-Hydroxyacyl-[acyl-carrier protein] <=> trans-2,3-Dehydroacyl-[acyl-carrier protein] + H2O (R10208, EC 4.2.1.59). Catalysed by 3-hydroxyacyl-[acyl-carrier-protein] dehydratase: fabZ.
* Hexadecanoyl-[acp] + Malonyl-[acyl-carrier protein] => 3-Oxostearoyl-[acp]. Hexadecanoyl-[acp] + Malonyl-[acyl-carrier protein] <=> 3-Oxostearoyl-[acp] + Acyl-carrier protein + CO2 (R07762, EC 2.3.1.179). Catalysed by 3-oxoacyl-[acyl-carrier-protein] synthase II: fabF.
* 3-Oxostearoyl-[acp] <=> (3R)-3-Hydroxyoctadecanoyl-[acyl-carrier protein]. 3-Oxostearoyl-[acp] + NADPH + H+ <=> (3R)-3-Hydroxyoctadecanoyl-[acyl-carrier protein] + NADP+ (R07763, EC 1.1.1.100). Catalysed by 3-oxoacyl-[acyl-carrier protein] reductase: CSUB8521_0276, fabG, ptmA.
* (3R)-3-Hydroxyoctadecanoyl-[acyl-carrier protein] <=> (2E)-Octadecenoyl-[acp]. (3R)-3-Hydroxyoctadecanoyl-[acyl-carrier protein] <=> (2E)-Octadecenoyl-[acp] + H2O (R07764, EC 2.3.1.-, 4.2.1.-). Catalysed by 3-hydroxyacyl-[acyl-carrier-protein] dehydratase: fabZ.

Other genes on the map:
* acpP1 (CSUB8521_0305): acyl carrier protein [K02078]
* acpP3 (CSUB8521_1491): acyl carrier protein [K02078]
* acpP4 (CSUB8521_1497): acyl carrier protein [K02078]

Modules complete in this genome:
* Fatty acid biosynthesis, initiation (M00082)
